Menaquinone biosynthesis in Yoonia ponticola

Class: Quinol/quinone metabolism. Proteins placed by automatic annotation (unreviewed entries).

Sub-pathway: menaquinol from 1,4-dihydroxy-2-naphthoate
Step 2 of 2: demethylmenaquinone methyltransferase (EC 2.1.1.163); 2-methoxy-6-polyprenyl-1,4-benzoquinol methylase (EC 2.1.1.201). Genes: ubiE (FHS72_001928, A0A7W9EY22)
  a 2-demethylmenaquinol + S-adenosyl-L-methionine = a menaquinol + S-adenosyl-L-homocysteine + H(+) [RHEA:42640]
  a 2-methoxy-6-(all-trans-polyprenyl)benzene-1,4-diol + S-adenosyl-L-methionine = a 5-methoxy-2-methyl-3-(all-trans-polyprenyl)benzene-1,4-diol + S-adenosyl-L-homocysteine + H(+) [RHEA:28286]
